Aromatic Compounds Degradation, Toluene Pathway in Pseudonocardia thermophila DSM 43832
Subsystem of EMBL GEMs Pseudonocardia thermophila DSM 43832, a genome-scale metabolic model of Pseudonocardia thermophila DSM 43832. It holds 25 reactions and 8 genes.
The model file names no subsystems; reactions are grouped by the subsystem or pathway that their identifiers have in BiGG, VMH, KEGG or MetaCyc, so a group may be only a fragment of its pathway.

- O2 + Catechol → 2-Hydroxymuconate semialdehyde in the cytosol. Catechol 2 3 dioxygenase (EC 1.13.11.2), encoded by WP_073456173.1.
- H2O + NAD+ + 2-Hydroxymuconate semialdehyde → 3 H+ + NADH + 2-Hydroxymuconate in the cytosol. 2 Hydroxymuconate semialdehyde (EC 1.2.1.85), encoded by WP_073456210.1.
- 2-Hydroxymuconate ⇌ 4-oxalocrotonate in the cytosol. 4 oxalocrotonate tautomerase (EC 5.3.2.6), encoded by WP_073456181.1.
- H+ + 4-oxalocrotonate → CO2 + 2-Oxopent-4-enoate in the cytosol. 4 oxalocrotonate decarboxylase, encoded by WP_073458479.1.
- H2O + 2-Hydroxymuconate semialdehyde → Formate + 2 H+ + 2-Oxopent-4-enoate in the cytosol. 2 hydroxymuconic semi aldehyde (EC 3.7.1.9), encoded by WP_084755586.1.
- H+ + NADH + O2 + M-Xylene → H2O + NAD+ + 3-methylbenzyl alcohol in the cytosol. Toluene monooxygenase  pWW0 (EC 1.14.13.-), no gene assigned.
- NAD+ + 3-methylbenzyl alcohol → H+ + NADH + 3-Methylbenzaldehyde in the cytosol. Benzyl alcohol dehydrogenase (EC 1.1.1.90), encoded by WP_084754264.1.
- H2O + NAD+ + 3-Methylbenzaldehyde → 2 H+ + NADH + M-toluate in the cytosol. Benzaldehyde dehydrogenase (EC 1.2.1.28, 1.2.1.3, 1.2.1.7), encoded by WP_073458003.1.
- H+ + NADH + O2 + M-toluate → NAD+ + 1,2-Dihydroxy-3-methylcyclohexa-3,5-dienecarboxylate in the cytosol. Benzoate 1 2 dioxygenase (EC 1.14.12.-), no gene assigned.
- NAD+ + 1,2-Dihydroxy-3-methylcyclohexa-3,5-dienecarboxylate → CO2 + NADH + 3-Methylcatechol in the cytosol. 1 2 dihydrodihydroxybenzoate dehydrogenase (EC 1.3.1.-), no gene assigned.
- O2 + 3-Methylcatechol → H+ + 2-Hydroxy-6-keto-2,4-heptadienoate in the cytosol. Catechol 2 3 dioxygenase  m xylene (EC 1.13.11.2), encoded by WP_073456173.1.
- H2O + 2-Hydroxy-6-keto-2,4-heptadienoate → Acetate + H+ + 2-Oxopent-4-enoate in the cytosol. 2 hydroxymuconic semi aldehyde  m xylene (EC 3.7.1.-), encoded by WP_084755586.1.
- H+ + NADH + O2 + P-methyltoluene → H2O + NAD+ + 4-methylbenzyl alcohol in the cytosol. Toluene monooxygenase  pWW0 (EC 1.14.13.-), no gene assigned.
- NAD+ + 4-methylbenzyl alcohol → H+ + NADH + P-methylbenzaldehyde in the cytosol. Benzyl alcohol dehydrogenase (EC 1.1.1.90), encoded by WP_084754264.1.
- H2O + NAD+ + P-methylbenzaldehyde → 2 H+ + NADH + P-toluate in the cytosol. Benzaldehyde dehydrogenase (EC 1.2.1.28, 1.2.1.3, 1.2.1.7), encoded by WP_073458003.1.
- H+ + NADH + O2 + P-toluate → NAD+ + Cis-1,2-Dihydroxy-4-methylcyclohexa-3,5-diene-1-carboxylate in the cytosol. Benzoate 1 2 dioxygenase (EC 1.14.12.-), no gene assigned.
- NAD+ + Cis-1,2-Dihydroxy-4-methylcyclohexa-3,5-diene-1-carboxylate → CO2 + NADH + 4-Methylcatechol in the cytosol. 1 2 dihydrodihydroxybenzoate dehydrogenase (EC 1.3.1.67), no gene assigned.
- O2 + 4-Methylcatechol → H+ + 2-Hydroxy-5-methyl-cis,cis-muconic semialdehyde in the cytosol. Catechol 2 3 dioxygenase (EC 1.13.11.2), encoded by WP_073456173.1.
- H2O + NAD+ + 2-Hydroxy-5-methyl-cis,cis-muconic semialdehyde → 2 H+ + NADH + 2-Hydroxy-5-methyl-cis,cis-muconate in the cytosol. 2 Hydroxymuconate semialdehyde (EC 1.2.1.85), encoded by WP_073456210.1.
- 2-Hydroxy-5-methyl-cis,cis-muconate ⇌ 2-oxo-5-methyl-cis-muconate in the cytosol. 4 oxalocrotonate tautomerase  pXylene (EC 5.3.2.6), encoded by WP_073456181.1.
- H+ + 2-oxo-5-methyl-cis-muconate → CO2 + 2-Hydroxy-cis-hex-2,4-dienoate in the cytosol. 4 oxalocrotonate decarboxylase p xylene (EC 4.1.1.77), encoded by WP_073458479.1.
- H2O + 2-Hydroxy-cis-hex-2,4-dienoate → 4-Hydroxy-2-oxohexanoic acid in the cytosol. 2 oxopent 4 enoate hydratase p xylene (EC 4.2.1.132), encoded by WP_073456341.1.
- 4-Hydroxy-2-oxohexanoic acid → Propanal + Pyruvate in the cytosol. 4-hydroxy-2-oxopentanoate aldolase(p-xylene) (EC 4.1.3.43), no gene assigned.
- H2O + 2-Hydroxy-5-methyl-cis,cis-muconic semialdehyde → Formate + H+ + 2-Hydroxy-cis-hex-2,4-dienoate in the cytosol. 2 hydroxymuconic semi aldehyde  p xylene (EC 3.7.1.9), encoded by WP_084755586.1.
- H+ + NADH + O2 + Toluene → H2O + NAD+ + Benzyl alcohol in the cytosol. Toluene monooxygenase  pWW0 (EC 1.14.13, 1.14.13.), no gene assigned.